PHAs Metabolism in Poseidonocella pacifica DSM 29316
Subsystem of EMBL GEMs Poseidonocella pacifica DSM 29316, a genome-scale metabolic model of Poseidonocella pacifica DSM 29316. It holds 16 reactions and 2 genes.
The model file names no subsystems; reactions are grouped by the subsystem or pathway that their identifiers have in BiGG, VMH, KEGG or MetaCyc, so a group may be only a fragment of its pathway.

1. 3 Hydroxyacyl ACPCoA Transacylase (3HAACOAT140)
   (R)-3-Hydroxytetradecanoyl-[acyl-carrier protein] + CoA ⇌ Acyl carrier protein + (R)-3-hydroxytetradecanoyl-coa  (cytosol)

2. PHAPC140
   (R)-3-hydroxytetradecanoyl-coa + Medium-chain length Polyhydroxyalkanoate growing. → CoA + C14:0-Medium-chain length Polyhydroxyalkanoate.  (cytosol)
   Genes: WP_092063442.1

3. DPHAPC140
   CoA + C14:0-Medium-chain length Polyhydroxyalkanoate. → (R)-3-hydroxytetradecanoyl-coa + Medium-chain length Polyhydroxyalkanoate growing.  (cytosol)

4. 3R  3 Hydroxyacyl CoANADP oxidoreductase (RHACOAR140), EC 1.1.1.36
   3-Oxotetradecanoyl-CoA + H+ + NADPH ⇌ NADP+ + (R)-3-hydroxytetradecanoyl-coa  (cytosol)
   Genes: WP_092066186.1

5. PHAPC100
   (R)-Hydroxydecanoyl-CoA + Medium-chain length Polyhydroxyalkanoate growing. → CoA + C10:0-Medium-chain length Polyhydroxyalkanoate.  (cytosol)
   Genes: WP_092063442.1

6. DPHAPC100
   CoA + C10:0-Medium-chain length Polyhydroxyalkanoate. → (R)-Hydroxydecanoyl-CoA + Medium-chain length Polyhydroxyalkanoate growing.  (cytosol)

7. PHAPC120
   (R)-3-Hydroxydodecanoyl-CoA + Medium-chain length Polyhydroxyalkanoate growing. → CoA + C12:0-Medium-chain length Polyhydroxyalkanoate.  (cytosol)
   Genes: WP_092063442.1

8. DPHAPC120
   CoA + C12:0-Medium-chain length Polyhydroxyalkanoate. → (R)-3-Hydroxydodecanoyl-CoA + Medium-chain length Polyhydroxyalkanoate growing.  (cytosol)

9. PHAPC121
   (R)-Hydroxydodecanoyl-5-en-CoA + Medium-chain length Polyhydroxyalkanoate growing. → CoA + C12:1-Medium-chain length Polyhydroxyalkanoate.  (cytosol)
   Genes: WP_092063442.1

10. DPHAPC121
   CoA + C12:1-Medium-chain length Polyhydroxyalkanoate. → (R)-Hydroxydodecanoyl-5-en-CoA + Medium-chain length Polyhydroxyalkanoate growing.  (cytosol)

11. PHAPC141
   (R)-3-hydroxy-cis-myristol-7-eoyl-CoA + Medium-chain length Polyhydroxyalkanoate growing. → CoA + C14:1-Medium-chain length Polyhydroxyalkanoate.  (cytosol)
   Genes: WP_092063442.1

12. DPHAPC141
   CoA + C14:1-Medium-chain length Polyhydroxyalkanoate. → (R)-3-hydroxy-cis-myristol-7-eoyl-CoA + Medium-chain length Polyhydroxyalkanoate growing.  (cytosol)

13. PHAPC60
   (R)-Hydroxyhexanoyl-CoA + Medium-chain length Polyhydroxyalkanoate growing. → CoA + C6:0-Medium-chain length Polyhydroxyalkanoate  (cytosol)
   Genes: WP_092063442.1

14. DPHAPC60
   CoA + C6:0-Medium-chain length Polyhydroxyalkanoate → (R)-Hydroxyhexanoyl-CoA + Medium-chain length Polyhydroxyalkanoate growing.  (cytosol)

15. PHAPC80
   (R)-Hydroxyoctanoyl-CoA + Medium-chain length Polyhydroxyalkanoate growing. → CoA + C8:0-Medium-chain length Polyhydroxyalkanoate.  (cytosol)
   Genes: WP_092063442.1

16. DPHAPC80
   CoA + C8:0-Medium-chain length Polyhydroxyalkanoate. → (R)-Hydroxyoctanoyl-CoA + Medium-chain length Polyhydroxyalkanoate growing.  (cytosol)